Organism: Zea mays
Source: PlantRegMap
Method: promoter motif matches that lie in conserved elements or pass the FunTFBS conservation filter

Targets with a functional binding site (FunTFBS) (59):
GRMZM5G836977 GRMZM2G458052 GRMZM2G062541 GRMZM2G022453 GRMZM2G089895 GRMZM2G088028 GRMZM2G089351 GRMZM2G551565 GRMZM2G145562 GRMZM2G044044 AC197705.4_FG008 AC207656.3_FG002 GRMZM2G163617 GRMZM2G413981 GRMZM2G347583 GRMZM2G404920 GRMZM2G112039 GRMZM2G144028 GRMZM2G109805 GRMZM2G105863 GRMZM2G407044 GRMZM2G427932 GRMZM5G846811 GRMZM2G052666 GRMZM2G027860
GRMZM2G127386 GRMZM2G160541 GRMZM2G105987 GRMZM2G125448 GRMZM2G177259 GRMZM2G175761 MIR396b GRMZM2G157115 GRMZM2G056547 GRMZM2G135132 GRMZM2G028397 GRMZM2G150962 GRMZM2G141819 GRMZM2G073814 GRMZM2G067789 GRMZM2G136884 GRMZM2G045192 GRMZM2G178199 GRMZM2G378949 GRMZM5G887890 GRMZM2G113453 GRMZM5G807835 GRMZM2G342401 GRMZM2G054123 GRMZM2G178333
GRMZM2G109354 GRMZM2G028870 GRMZM2G540538 GRMZM2G042920 GRMZM2G153523 GRMZM2G059706 AC196202.3_FG007 GRMZM2G089699 GRMZM2G105466

Targets with a motif in a conserved element (157):
GRMZM5G835235, GRMZM2G158069, GRMZM2G122846, GRMZM2G127490, GRMZM2G114841, GRMZM2G450912, GRMZM2G104847, GRMZM2G050072, GRMZM5G813783, AC194970.5_FG002, GRMZM5G847982, GRMZM2G020799, GRMZM2G128737, GRMZM2G385236, GRMZM2G336962, GRMZM2G079682, GRMZM2G700665, GRMZM2G109725, GRMZM2G089244, GRMZM2G477287, GRMZM2G418635, GRMZM2G377647, GRMZM2G328742, GRMZM2G084296, AC202915.3_FG002,
GRMZM2G055795, GRMZM2G074604, GRMZM2G589470, GRMZM2G065203, GRMZM2G006329, GRMZM2G029048, GRMZM2G000615, GRMZM5G883632, GRMZM2G127632, GRMZM2G068239, GRMZM2G004480, GRMZM2G084576, GRMZM2G396553, GRMZM2G024151, GRMZM2G081582, GRMZM2G119717, GRMZM2G037322, GRMZM2G127754, GRMZM5G821411, GRMZM2G050861, GRMZM2G326064, GRMZM2G117030, GRMZM2G079825, GRMZM5G884432, GRMZM2G051338,
GRMZM2G038783, GRMZM5G833054, GRMZM2G011742, GRMZM2G054332, GRMZM2G428933, GRMZM2G573867, AC198725.4_FG007, GRMZM2G159849, GRMZM2G321839, GRMZM2G097636, GRMZM2G178829, GRMZM2G425778, GRMZM2G035325, GRMZM2G026656, GRMZM2G157873, GRMZM2G055917, GRMZM2G001930, GRMZM2G124335, GRMZM2G123585, GRMZM5G878530, GRMZM2G169073, GRMZM5G809156, GRMZM2G172652, GRMZM5G852704, GRMZM2G010017,
GRMZM2G420432, GRMZM2G314396, GRMZM2G329181, GRMZM2G102903, GRMZM2G149751, GRMZM2G063747, GRMZM2G077054, GRMZM2G113052, GRMZM2G145179, AC186166.3_FG008, GRMZM2G103103, GRMZM2G468479, GRMZM2G078058, GRMZM2G180234, GRMZM2G158252, GRMZM2G103050, GRMZM2G152436, GRMZM2G116029, GRMZM2G148772, GRMZM2G166064, GRMZM2G465598, GRMZM2G152908, GRMZM2G422175, GRMZM2G171406, GRMZM2G152703,
GRMZM2G074267, GRMZM2G178998, GRMZM2G324172, GRMZM2G141031, GRMZM2G089557, GRMZM2G465046, GRMZM2G132686, GRMZM2G067910, AC203237.3_FG001, GRMZM2G367216, GRMZM2G014651, GRMZM2G113655, GRMZM2G300080, GRMZM2G026065, GRMZM2G172065, GRMZM2G145236, GRMZM2G171801, GRMZM2G124701, GRMZM2G381059, GRMZM2G029690, GRMZM2G146152, GRMZM2G033855, GRMZM2G095124, GRMZM2G372054, GRMZM2G027825,
GRMZM2G037413, sbp18, GRMZM2G047677, GRMZM2G140817, GRMZM2G140032, GRMZM2G083176, GRMZM2G132653, GRMZM2G103250, GRMZM2G053669, GRMZM2G039826, GRMZM2G072080, GRMZM2G029292, GRMZM2G131785, GRMZM2G316371, GRMZM2G122239, GRMZM2G322618, AC194355.3_FG002, GRMZM2G526267, GRMZM2G173962, GRMZM2G092363, GRMZM2G084791, GRMZM2G038291, AC204007.3_FG008, GRMZM2G010912, GRMZM2G440349,
GRMZM2G053722, GRMZM2G028234, GRMZM5G830329, GRMZM2G050305, GRMZM2G080054, GRMZM2G048804, GRMZM2G311165

Regulon: GRMZM2G127490 targets
Family: MYB_related
